Organism: Flavobacterium silvisoli. Proteins placed by automatic annotation (unreviewed entries).

Sub-pathway: carbamoyl phosphate from bicarbonate
Step 1 of 1: carbamoyl-phosphate synthase (glutamine-hydrolyzing) (EC 6.3.5.5). Genes: carA (EZL74_08955, A0A4V2L4Q1)
  hydrogencarbonate + L-glutamine + 2 ATP + H2O = carbamoyl phosphate + L-glutamate + 2 ADP + phosphate + 2 H(+) [RHEA:18633]
  L-glutamine + H2O = L-glutamate + NH4(+) [RHEA:15889]

Pathway: L-arginine biosynthesis (amino-acid biosynthesis) in Flavobacterium silvisoli.
